Organism: Pseudidiomarina indica. Proteins placed by automatic annotation (unreviewed entries).

Sub-pathway: chorismate from D-erythrose 4-phosphate and phosphoenolpyruvate
Step 2 of 7: 3-dehydroquinate synthase (EC 4.2.3.4). Genes: aroB (SAMN02927930_01532, A0A1G6D4P9)
  7-phospho-2-dehydro-3-deoxy-D-arabino-heptonate = 3-dehydroquinate + phosphate [RHEA:21968]
Step 3 of 7: 3-dehydroquinate dehydratase (EC 4.2.1.10). Genes: aroQ (SAMN02927930_01883, A0A1G6DUB4)
  3-dehydroquinate = 3-dehydroshikimate + H2O [RHEA:21096]
Step 4 of 7: shikimate dehydrogenase (NADP(+)) (EC 1.1.1.25). Genes: aroE (SAMN02927930_00928, A0A1G6BU61)
  shikimate + NADP(+) = 3-dehydroshikimate + NADPH + H(+) [RHEA:17737]
Step 5 of 7: shikimate kinase (EC 2.7.1.71). Genes: aroK (SAMN02927930_01533, A0A1G6D5B8)
  shikimate + ATP = 3-phosphoshikimate + ADP + H(+) [RHEA:13121]
Step 6 of 7: 3-phosphoshikimate 1-carboxyvinyltransferase (EC 2.5.1.19). Genes: aroA (SAMN02927930_00064, A0A1G6A1S7)
  3-phosphoshikimate + phosphoenolpyruvate = 5-O-(1-carboxyvinyl)-3-phosphoshikimate + phosphate [RHEA:21256]
Step 7 of 7: chorismate synthase (EC 4.2.3.5). Genes: aroC (SAMN02927930_01186, A0A1G6CBW6)
  5-O-(1-carboxyvinyl)-3-phosphoshikimate = chorismate + phosphate [RHEA:21020]

Pathway: chorismate biosynthesis (metabolic intermediate biosynthesis) in Pseudidiomarina indica.
